A KEGG organism pathway
Organism: Zonotrichia leucophrys gambelii (white-crowned sparrow) (Eukaryotes > Animals > Birds > Passeriformes)
Derived from the reference map by orthology, which does not show that the pathway is active here.
Only part of this genome's gene assignments is listed here.

[Reaction sequence 1]
(1) L-Lysine => N6-(L-1,3-Dicarboxypropyl)-L-lysine. N6-(L-1,3-Dicarboxypropyl)-L-lysine + NADP+ + H2O <=> L-Lysine + 2-Oxoglutarate + NADPH + H+ (R00716, EC 1.5.1.8). Catalysed by alpha-aminoadipic semialdehyde synthase: AASS (135442660).
(2) N6-(L-1,3-Dicarboxypropyl)-L-lysine <=> L-2-Aminoadipate 6-semialdehyde. N6-(L-1,3-Dicarboxypropyl)-L-lysine + NAD+ + H2O <=> L-Glutamate + L-2-Aminoadipate 6-semialdehyde + NADH + H+ (R02313, EC 1.5.1.9). Catalysed by alpha-aminoadipic semialdehyde synthase: AASS.
(3) L-2-Aminoadipate 6-semialdehyde => L-2-Aminoadipate. L-2-Aminoadipate 6-semialdehyde + NAD+ + H2O <=> L-2-Aminoadipate + NADH + H+ (R03102, EC 1.2.1.31). Catalysed by aldehyde dehydrogenase family 7 member A1: ALDH7A1 (135459758). Alternatively: L-2-Aminoadipate 6-semialdehyde + NADP+ + H2O <=> L-2-Aminoadipate + NADPH + H+ (R03103, EC 1.2.1.31). Catalysed by aldehyde dehydrogenase family 7 member A1: ALDH7A1.
(4) L-2-Aminoadipate <=> 2-Oxoadipate. L-2-Aminoadipate + 2-Oxoglutarate <=> 2-Oxoadipate + L-Glutamate (R01939, EC 2.6.1.39). Catalysed by kynurenine/2-aminoadipate aminotransferase: AADAT (135446613).
(5) 2-Oxoadipate + Enzyme N6-(lipoyl)lysine => [Dihydrolipoyllysine-residue succinyltransferase] S-glutaryldihydrolipoyllysine. 2-Oxoadipate + Enzyme N6-(lipoyl)lysine <=> [Dihydrolipoyllysine-residue succinyltransferase] S-glutaryldihydrolipoyllysine + CO2 (R01940, EC 1.2.4.-). Catalysed by 2-oxoadipate dehydrogenase E1 component: DHTKD1 (135442801). Alternatively: 2-Oxoadipate + Thiamin diphosphate <=> 4-Carboxy-1-hydroxybutyryl-ThPP + CO2 (R13166, EC 1.2.4.-). Catalysed by 2-oxoadipate dehydrogenase E1 component: DHTKD1. Then: 4-Carboxy-1-hydroxybutyryl-ThPP + Enzyme N6-(lipoyl)lysine <=> [Dihydrolipoyllysine-residue succinyltransferase] S-glutaryldihydrolipoyllysine + Thiamin diphosphate (R13167, EC 1.2.4.-). Catalysed by 2-oxoadipate dehydrogenase E1 component: DHTKD1.
(6) [Dihydrolipoyllysine-residue succinyltransferase] S-glutaryldihydrolipoyllysine => Glutaryl-CoA. Glutaryl-CoA + Enzyme N6-(dihydrolipoyl)lysine <=> CoA + [Dihydrolipoyllysine-residue succinyltransferase] S-glutaryldihydrolipoyllysine (R02571, EC 2.3.1.61). Catalysed by 2-oxoglutarate dehydrogenase E2 component (dihydrolipoamide succinyltransferase): DLST (135448410).
- Alternative to steps 5-6: 2-Oxoadipate => Glutaryl-CoA. 2-Oxoadipate + CoA + NAD+ <=> Glutaryl-CoA + CO2 + NADH + H+ (R01933, EC 1.2.1.-). Catalysed by dihydrolipoyl dehydrogenase: DLD (135442714); 2-oxoglutarate dehydrogenase E2 component (dihydrolipoamide succinyltransferase): DLST; 2-oxoadipate dehydrogenase E1 component: DHTKD1.
(7) New starting compound: Enzyme N6-(dihydrolipoyl)lysine => Enzyme N6-(lipoyl)lysine. Enzyme N6-(dihydrolipoyl)lysine + NAD+ <=> Enzyme N6-(lipoyl)lysine + NADH + H+ (R07618, EC 1.8.1.4). Catalysed by dihydrolipoyl dehydrogenase: DLD.
(8) From the product of step 6: Glutaryl-CoA => Crotonoyl-CoA. Glutaryl-CoA + Electron-transferring flavoprotein <=> Crotonoyl-CoA + Reduced electron-transferring flavoprotein + CO2 (R02488, EC 1.3.8.6). Catalysed by glutaryl-CoA dehydrogenase: GCDH (135460460).
(9) Crotonoyl-CoA => (S)-3-Hydroxybutanoyl-CoA. (S)-3-Hydroxybutanoyl-CoA <=> Crotonoyl-CoA + H2O (R03026, EC 4.2.1.17). Catalysed by enoyl-CoA hydratase: ECHS1 (135449467); enoyl-CoA hydratase / 3-hydroxyacyl-CoA dehydrogenase / 3,2-trans-enoyl-CoA isomerase: EHHADH (135451733); enoyl-CoA hydratase / long-chain 3-hydroxyacyl-CoA dehydrogenase: HADHA (135446264).
(10) (S)-3-Hydroxybutanoyl-CoA <=> Acetoacetyl-CoA. (S)-3-Hydroxybutanoyl-CoA + NAD+ <=> Acetoacetyl-CoA + NADH + H+ (R01975, EC 1.1.1.35). Catalysed by 3-hydroxyacyl-CoA dehydrogenase: HADH (135446724); enoyl-CoA hydratase / 3-hydroxyacyl-CoA dehydrogenase / 3,2-trans-enoyl-CoA isomerase: EHHADH.

[Further reactions]
- Acetoacetyl-CoA => Acetyl-CoA. 2 Acetyl-CoA <=> CoA + Acetoacetyl-CoA (R00238, EC 2.3.1.9). Catalysed by acetyl-CoA C-acetyltransferase: ACAT2 (135445540), ACAT1 (135450178).
- L-Pipecolate => (S)-2,3,4,5-Tetrahydropyridine-2-carboxylate. L-Pipecolate + Oxygen <=> (S)-2,3,4,5-Tetrahydropyridine-2-carboxylate + Hydrogen peroxide (R02204, EC 1.5.3.7). Catalysed by sarcosine oxidase / L-pipecolate oxidase: PIPOX (135455851).
- Protein lysine => Procollagen 5-hydroxy-L-lysine. Protein lysine + 2-Oxoglutarate + Oxygen <=> Procollagen 5-hydroxy-L-lysine + Succinate + CO2 (R03376, EC 1.14.11.4). Catalysed by procollagen-lysine,2-oxoglutarate 5-dioxygenase 1: PLOD1 (135456714); procollagen-lysine,2-oxoglutarate 5-dioxygenase 2: PLOD2 (135451742).
- Procollagen 5-hydroxy-L-lysine => 5-(D-Galactosyloxy)-L-lysine-procollagen. UDP-alpha-D-galactose + Procollagen 5-hydroxy-L-lysine <=> UDP + 5-(D-Galactosyloxy)-L-lysine-procollagen (R03380, EC 2.4.1.50). Catalysed by collagen beta-1,O-galactosyltransferase: 135441635, 135442007, COLGALT2 (135451231).
- L-Hydroxylysine => 5-Phosphooxy-L-lysine. GTP + L-Hydroxylysine <=> GDP + 5-Phosphooxy-L-lysine (R03378, EC 2.7.1.81). Catalysed by hydroxylysine kinase: HYKK (135452108).
- 5-Phosphooxy-L-lysine => L-2-Aminoadipate 6-semialdehyde. 5-Phosphooxy-L-lysine + H2O <=> L-2-Aminoadipate 6-semialdehyde + Ammonia + Orthophosphate (R10270, EC 4.2.3.134). Catalysed by 5-phosphonooxy-L-lysine phospho-lyase: PHYKPL (135453479).
- Protein lysine => Protein N6-methyl-L-lysine. Protein lysine + S-Adenosyl-L-methionine <=> Protein N6-methyl-L-lysine + S-Adenosyl-L-homocysteine (R03875, EC 2.1.1.354, 2.1.1.355, 2.1.1.356, 2.1.1.357, 2.1.1.359, 2.1.1.360, 2.1.1.361, 2.1.1.364, 2.1.1.367, 2.1.1.370, 2.1.1.371, 2.1.1.60). Catalysed by [histone H3]-lysine9 N-methyltransferase (ecotropic virus integration site 1 protein): MECOM (135451697); [histone H3]-lysine4 N-trimethyltransferase ASH1L: ASH1L (135457572); [histone H3]-lysine4 N-trimethyltransferase MLL1: KMT2A (135457443); [histone H3]-lysine4 N-trimethyltransferase MLL2: KMT2D (135459047); [histone H3]-lysine4 N-trimethyltransferase MLL3: KMT2C (135443569); [histone H3]-lysine4 N-trimethyltransferase MLL5: KMT2E (135442735); [histone H3]-lysine9 N-trimethyltransferase SUV39H: SUV39H2 (135442781), SUV39H1 (135460284); [histone H3]-lysine9 N-trimethyltransferase EHMT: 135441816, EHMT1 (135454919); [histone H3]-lysine4 N-trimethyltransferase SETD1: SETD1B (135454487); [histone H3]-lysine36 N-trimethyltransferase: SETD2 (135443512); [histone H3]-lysine36 N-dimethyltransferase NSD2: NSD2 (135446441); [histone H3]-lysine4 N-dimethyltransferase / [histone H3]-lysine27 N-dimethyltransferase: NSD3 (135456895); [histone H3]-lysine4/36 N-trimethyltransferase SMYD: SMYD3 (135445779), SMYD2 (135445911), SMYD1 (135447381); [histone H3]-lysine79 N-trimethyltransferase: DOT1L (135459019); [histone H4]-lysine20 N-methyltransferase SETD8: KMT5A (135454649); [histone H3]-lysine27 N-trimethyltransferase EZH2: EZH2 (135443151); [histone H3]-lysine4 N-methyltransferase: SETD7 (135446873); [histone H3]-lysine9 N-trimethyltransferase PRDM2: PRDM2 (135456781); [histone H3]-lysine36 N-dimethyltransferase SETMAR: 135453370; [histone H3]-lysine36 N-dimethyltransferase NSD1: NSD1 (135453554); [histone H3]-lysine27 N-trimethyltransferase EZH1: EZH1 (135458672); [histone H3]-lysine9 N-trimethyltransferase SETDB2: SETDB2 (135448711); calmodulin-lysine N-methyltransferase: CAMKMT (135445855); [histone H4]-lysine20 N-methyltransferase PRDM6: PRDM6 (135459778); [histone H3]-lysine9 N-methyltransferase: PRDM16 (135456630).
- Protein N6-methyl-L-lysine => Protein N6,N6-dimethyl-L-lysine. S-Adenosyl-L-methionine + Protein N6-methyl-L-lysine <=> S-Adenosyl-L-homocysteine + Protein N6,N6-dimethyl-L-lysine (R04866, EC 2.1.1.354, 2.1.1.355, 2.1.1.356, 2.1.1.357, 2.1.1.359, 2.1.1.360, 2.1.1.362, 2.1.1.370, 2.1.1.371, 2.1.1.60). Catalysed by [histone H3]-lysine4 N-trimethyltransferase ASH1L: ASH1L; [histone H3]-lysine4 N-trimethyltransferase MLL1: KMT2A; [histone H3]-lysine4 N-trimethyltransferase MLL2: KMT2D; [histone H3]-lysine4 N-trimethyltransferase MLL3: KMT2C; [histone H3]-lysine4 N-trimethyltransferase MLL5: KMT2E; [histone H3]-lysine9 N-trimethyltransferase SUV39H: SUV39H2, SUV39H1; [histone H3]-lysine9 N-trimethyltransferase EHMT: 135441816, EHMT1; [histone H3]-lysine4 N-trimethyltransferase SETD1: SETD1B; [histone H3]-lysine36 N-trimethyltransferase: SETD2; [histone H3]-lysine36 N-dimethyltransferase NSD2: NSD2; [histone H3]-lysine4 N-dimethyltransferase / [histone H3]-lysine27 N-dimethyltransferase: NSD3; [histone H3]-lysine4/36 N-trimethyltransferase SMYD: SMYD3, SMYD2, SMYD1; [histone H3]-lysine79 N-trimethyltransferase: DOT1L; [histone H4]-N-methyl-L-lysine20 N-methyltransferase: 135441763, KMT5B (135448505); [histone H3]-lysine27 N-trimethyltransferase EZH2: EZH2; [histone H3]-lysine9 N-trimethyltransferase PRDM2: PRDM2; [histone H3]-lysine36 N-dimethyltransferase SETMAR: 135453370; [histone H3]-lysine36 N-dimethyltransferase NSD1: NSD1; [histone H3]-lysine27 N-trimethyltransferase EZH1: EZH1; [histone H3]-lysine9 N-trimethyltransferase SETDB2: SETDB2; calmodulin-lysine N-methyltransferase: CAMKMT.
- Protein N6,N6-dimethyl-L-lysine => Protein N6,N6,N6-trimethyl-L-lysine. S-Adenosyl-L-methionine + Protein N6,N6-dimethyl-L-lysine <=> S-Adenosyl-L-homocysteine + Protein N6,N6,N6-trimethyl-L-lysine (R04867, EC 2.1.1.354, 2.1.1.355, 2.1.1.356, 2.1.1.359, 2.1.1.360, 2.1.1.366, 2.1.1.60). Catalysed by [histone H3]-lysine4 N-trimethyltransferase ASH1L: ASH1L; [histone H3]-lysine4 N-trimethyltransferase MLL1: KMT2A; [histone H3]-lysine4 N-trimethyltransferase MLL2: KMT2D; [histone H3]-lysine4 N-trimethyltransferase MLL3: KMT2C; [histone H3]-lysine4 N-trimethyltransferase MLL5: KMT2E; [histone H3]-lysine9 N-trimethyltransferase SUV39H: SUV39H2, SUV39H1; [histone H3]-lysine9 N-trimethyltransferase EHMT: 135441816, EHMT1; [histone H3]-N6,N6-dimethyl-lysine9 N-methyltransferase: SETDB1 (135457730); [histone H3]-lysine4 N-trimethyltransferase SETD1: SETD1B; [histone H3]-lysine36 N-trimethyltransferase: SETD2; [histone H3]-lysine36 N-dimethyltransferase NSD2: NSD2; [histone H3]-lysine4 N-dimethyltransferase / [histone H3]-lysine27 N-dimethyltransferase: NSD3; [histone H3]-lysine4/36 N-trimethyltransferase SMYD: SMYD3, SMYD2, SMYD1; [histone H3]-lysine79 N-trimethyltransferase: DOT1L; [histone H3]-lysine27 N-trimethyltransferase EZH2: EZH2; [histone H3]-lysine9 N-trimethyltransferase PRDM2: PRDM2; [histone H3]-lysine36 N-dimethyltransferase NSD1: NSD1; [histone H3]-lysine27 N-trimethyltransferase EZH1: EZH1; [histone H3]-lysine9 N-trimethyltransferase SETDB2: SETDB2; calmodulin-lysine N-methyltransferase: CAMKMT.
- N6,N6,N6-Trimethyl-L-lysine => (3S)-3-Hydroxy-N6,N6,N6-trimethyl-L-lysine. N6,N6,N6-Trimethyl-L-lysine + 2-Oxoglutarate + Oxygen <=> (3S)-3-Hydroxy-N6,N6,N6-trimethyl-L-lysine + Succinate + CO2 (R03451, EC 1.14.11.8). Catalysed by trimethyllysine dioxygenase: TMLHE (135447841).
- 4-Trimethylammoniobutanal => 4-Trimethylammoniobutanoate. 4-Trimethylammoniobutanal + NAD+ + H2O <=> 4-Trimethylammoniobutanoate + NADH + H+ (R03283, EC 1.2.1.3, 1.2.1.47). Catalysed by aldehyde dehydrogenase (NAD+): ALDH2 (135454513), 135456003, 135456006, ALDH16A1 (135460819); aldehyde dehydrogenase family 9 member A1: ALDH9A1 (135450781); aldehyde dehydrogenase family 7 member A1: ALDH7A1.
- 4-Trimethylammoniobutanoate => Carnitine. 4-Trimethylammoniobutanoate + 2-Oxoglutarate + Oxygen <=> Carnitine + Succinate + CO2 (R02397, EC 1.14.11.1). Catalysed by gamma-butyrobetaine dioxygenase: BBOX1 (135449063).

The pathway described above: Lysine degradation - Zonotrichia leucophrys gambelii (white-crowned sparrow)
KEGG pathway zle00310
Class: Metabolism > Amino acid metabolism

[Modules complete in this genome]
- Lysine degradation, lysine => saccharopine => acetoacetyl-CoA (M00032)
